# Protein homeostasis > proteolysis > metallopeptidase activities > aminopeptidase activities > M20-class IAA-amino acid hydrolase

Organism: Malus domestica
Source: MapMan bin assignment (PLAZA 5.0)

Genes assigned to this bin (16):
- MD01G1229800
- MD02G1072200
- MD08G1161700
- MD09G1197800
- MD12G1032400
- MD13G1086300
- MD14G1032600
- MD14G1032800
- MD14G1032900
- MD14G1033000
- MD14G1033100
- MD15G1202000
- MD15G1226800
- MD15G1346800
- MD16G1085700
- MD17G1178700

Identifier: 19.4.5.6.6
Parent bin: Protein homeostasis > proteolysis > metallopeptidase activities > aminopeptidase activities
